# Solute transport > carrier-mediated transport > DMT superfamily > NST-TPT group > nucleotide sugar transporter (UUAT)

Organism: Fragaria vesca
Source: MapMan bin assignment (PLAZA 5.0)

Genes assigned to this bin (5):
- FvH4_5g01050
- FvH4_6g12230
- FvH4_7g23830
- FvH4_6g24460
- FvH4_3g37700

Identifier: 24.2.1.1.11
Parent bin: Solute transport > carrier-mediated transport > DMT superfamily > NST-TPT group
